Synthesis of DNA

Organism: Papaver somniferum
Source: Plant Reactome R-PSO-9675868; GO: DNA replication (GO:0006260)

Inferred computationally, by protein orthology, from the curated rice pathway; names of forms and residue numbers follow that pathway's proteins.

Part of: S phase
Child pathways:
- DNA replication Initiation (followed by: DNA strand Elongation)
- DNA strand Elongation (followed by: Maturation)
- Maturation

Members (sub-pathways included) (43): C5167_003340, C5167_008863, C5167_018476, C5167_019960, C5167_037586, C5167_037719, LOC113271481, LOC113271660, LOC113274864, LOC113283307, LOC113286288, LOC113289226, LOC113289883, LOC113289884, LOC113297541, LOC113297979, LOC113298693, LOC113302080, LOC113302626, LOC113303300, LOC113304401, LOC113307597, LOC113308552, LOC113309010, LOC113309711, LOC113310415, LOC113310752, LOC113313188, LOC113313363, LOC113313463, LOC113314172, LOC113320376, LOC113320401, LOC113320507, LOC113321116, LOC113321931, LOC113322132, LOC113323574, LOC113332605, LOC113356239, LOC113356413, LOC113358143, LOC113361903